Viral life cycle - HIV-1 - Saccharothrix syringae
KEGG pathway ssyi03250
Organism: Saccharothrix syringae (Prokaryotes > Bacteria > Actinomycetota > Saccharothrix)
Derived from the reference map by orthology, which does not show that the pathway is active here.
Class: Genetic Information Processing > Information processing in viruses

[Genes]
- EKG83_00070: peptidylprolyl isomerase [K03767; EC 5.2.1.8]
